A KEGG organism pathway
Organism: Neobacillus mesonae (Prokaryotes > Bacteria > Bacilli > Neobacillus)
The steps and any description are KEGG's general ones. This genome's genes are matched to them by orthology.

Interactions and regulation (reference wiring, genes placed by orthology)
- Key: -> activation, -| inhibition, => induced expression, =| repressed expression, --- binding, -+- dissociation, ..> indirect effect, -/- lost interaction, ... state change.
- CHR53_11245 [MMAB] -> Cob(II)alamin (binding/association)
- Cobamide coenzyme -> CHR53_19395 [MUT]/CHR53_19400 [MUT]
- Cobamide coenzyme --- CHR53_19390 [MMAA]
- CHR53_19390 [MMAA] --- CHR53_19395 [MUT]/CHR53_19400 [MUT]

Genes
- CHR53_11245: ATP:cob(I)alamin adenosyltransferase [K00798; EC 2.5.1.17]
- CHR53_19390: methylmalonyl Co-A mutase-associated GTPase MeaB [K07588; EC 3.6.5.-]
- CHR53_19395: methylmalonyl-CoA mutase [K01847; EC 5.4.99.2]
- CHR53_19400: methylmalonyl-CoA mutase [K01847; EC 5.4.99.2]
- metH (CHR53_22375): methionine synthase [K00548; EC 2.1.1.13]

The pathway described above: Cobalamin transport and metabolism - Neobacillus mesonae
KEGG pathway nmk04980
Class: Organismal Systems > Digestive system
